Organism: Solanum lycopersicum
Source: MapMan bin assignment (PLAZA 5.0)

Genes assigned to this bin (8):
- LOC101254413 (probable E3 ubiquitin-protein ligase RHC1A)
- LOC101256865 (probable E3 ubiquitin-protein ligase RHC2A)
- LOC101260762 (E3 ubiquitin-protein ligase CIP8)
- LOC101264918 (E3 ubiquitin-protein ligase RING1-like)
- LOC101265464 (probable E3 ubiquitin-protein ligase RHC1A)
- Solyc01g050040.4
- Solyc03g098590.3
- Solyc06g005650.2

MapMan bin: Protein homeostasis > ubiquitin-proteasome system > ubiquitin-fold protein conjugation > ubiquitin conjugation (ubiquitylation) > ubiquitin-ligase E3 activities > RING-domain E3 ligase activities > RING-H2-class ligase activities > BTL-subclass ligase
Identifier: 19.2.2.1.4.3.3.2
Parent bin: Protein homeostasis > ubiquitin-proteasome system > ubiquitin-fold protein conjugation > ubiquitin conjugation (ubiquitylation) > ubiquitin-ligase E3 activities > RING-domain E3 ligase activities > RING-H2-class ligase activities
